D-ribose degradation in Paramecium tetraurelia

Class: Carbohydrate metabolism. Proteins placed by automatic annotation (unreviewed entries).

Sub-pathway: D-ribose 5-phosphate from beta-D-ribopyranose
Step 2 of 2: ribokinase (EC 2.7.1.15). Genes: GSPATT00018377001 (A0DM92)
  D-ribose + ATP = D-ribose 5-phosphate + ADP + H(+) [RHEA:13697]
